EMBL GEMs Viridibacillus arvi DSM 16317: Carbohydrates and related molecules
Organism: Viridibacillus arvi DSM 16317
10 reactions and 8 genes.
The model file names no subsystems; reactions are grouped by the subsystem or pathway that their identifiers have in BiGG, VMH, KEGG or MetaCyc, so a group may be only a fragment of its pathway.

reaction | equation | compartment | EC | gene rule | PMID
ALDD3: Aldehyde dehydrogenase  propanal  NAD | H2O + Nicotinamide adenine dinucleotide + Propanal => 2 H+ + Nicotinamide adenine dinucleotide - reduced + Propionate (n-C3:0) | cytosol | - | AMD00_RS00095 or AMD00_RS20900 | -
ALDD31_1: Aldehyde dehydrogenase  aminoacetaldehyde  NAD | H2O + Nicotinamide adenine dinucleotide + Aminoacetaldehyde => Glycine + H+ + Nicotinamide adenine dinucleotide - reduced | cytosol | - | AMD00_RS00095 or AMD00_RS20900 | -
ALDD6: Aldehyde dehydrogenase  hexanal  NAD | H2O + Nicotinamide adenine dinucleotide + Hexanal => 2 H+ + Hexanoate (n-C6:0) + Nicotinamide adenine dinucleotide - reduced | cytosol | 1.2.1.3, 1.2.1.36, 1.2.1.48 | AMD00_RS00095 or AMD00_RS20900 | -
ARABRr: Arabinose reductase | L-Arabinose + H+ + Nicotinamide adenine dinucleotide phosphate - reduced <=> Nicotinamide adenine dinucleotide phosphate + L Arabinitol | cytosol | 1.1.1.2, 1.1.1.21 | AMD00_RS10855 | -
FORAMD | H2O + Formamide => Formate + Ammonium | cytosol | 3.5.1.49 | - | -
GLXCBL: Glyoxalate carboligase | 2 Glyoxylate + H+ => CO2 + 2 Hydroxy 3 oxopropanoate | cytosol | 4.1.1.47 | - | -
HOXPRx: 2 hydroxy 3 oxopropionate reductase  NAD | (R)-Glycerate + Nicotinamide adenine dinucleotide <=> H+ + Nicotinamide adenine dinucleotide - reduced + 2 Hydroxy 3 oxopropanoate | cytosol | 1.1.1, 1.1.1.60 | AMD00_RS13985 | -
INSCR: Inositol catabolic reactions  lumped | ATP + 2-Inosose => ADP + Dihydroxyacetone phosphate + 2 H+ + Malonate semialdehyde | cytosol | - | - | -
SUCD5_BS: Succinate dehydrogenase | Flavin adenine dinucleotide reduced [cytosol] + 2 H+ [extracellular space] + Menaquinone 7 [cytosol] => Flavin adenine dinucleotide oxidized [cytosol] + 2 H+ [cytosol] + Menaquinol 7 [cytosol] | several | - | sdhB and sdhA and AMD00_RS08380 | -
TARTDC: Tartrate decarboxylase | H+ + L-tartrate => CO2 + (R)-Glycerate | cytosol | 4.1.1.73 | AMD00_RS09865 | -

Genes: AMD00_RS00095, AMD00_RS20900, AMD00_RS10855, AMD00_RS13985, sdhB, sdhA, AMD00_RS08380, AMD00_RS09865